# PABPC4
Organism: Homo sapiens

Predicted complexes listed under this subunit:
PABPC4, LARP1 [hu.MAP2]
RBMS1, PABPC4 [hu.MAP3]
SRP19, SRP9, SRP54, PABPC4, UAP1L1, NEUROG2 [hu.MAP2]
ANKRD17, PABPC4, LARP1B, LARP1, IGF2BP1, IGF2BP2 [hu.MAP2]